Nucleotide salvage pathway in Ochrobactrum intermedium LMG 3301
Subsystem of AGORA2 Ochrobactrum intermedium LMG 3301, a genome-scale metabolic model of Ochrobactrum intermedium LMG 3301, version 2.01. It holds 4 reactions and 4 genes.
Reactions are grouped by the subsystem they have in other AGORA2 strains.

1. Adenine Phosphoribosyltransferase, EC 2.4.2.7, 2.4.2.8
   Adenine + 5-Phospho-alpha-D-ribose 1-diphosphate → AMP + Diphosphate  (cytoplasm)
   Genes: g.2725.peg.666

2. Guanine Phosphoribosyltransferase, EC 2.4.2.22, 2.4.2.7, 2.4.2.8
   Guanine + 5-Phospho-alpha-D-ribose 1-diphosphate → GMP + Diphosphate  (cytoplasm)
   Genes: g.2725.peg.1145 or g.2725.peg.81

3. Hypoxanthine Phosphoribosyltransferase (Hypoxanthine), EC 2.4.2.8
   Hypoxanthine + 5-Phospho-alpha-D-ribose 1-diphosphate → IMP + Diphosphate  (cytoplasm)
   Genes: g.2725.peg.1145

4. uracil phosphoribosyltransferase, EC 2.4.2.9
   5-Phospho-alpha-D-ribose 1-diphosphate + uracil → Diphosphate + UMP  (cytoplasm)
   Genes: g.2725.peg.1849 and unknown gene

Genes: g.2725.peg.666, g.2725.peg.1145, g.2725.peg.81, g.2725.peg.1849